Mycolic acid biosynthesis - Bordetella trematum
KEGG pathway btrm00074
Organism: Bordetella trematum (Prokaryotes > Bacteria > Betaproteobacteria > Bordetella)
Derived from the reference map by orthology, which does not show that the pathway is active here.
Only part of this genome's gene assignments is listed here.
Class: Metabolism > Lipid metabolism

Mycolic acids are alpha-alkyl, beta-hydroxy long-chain fatty acids, which are essential components of the cell walls of mycobacteria and related bacteria such as Nocardia and Rhodococcus. The structures of mycolic acids are composed of a meromycolic chain and an alpha-branch. Functional groups and carbon chain lengths vary depending on the genus, species and strain levels of bacteria. Corynebacteria also synthesize mycolic acids, called corynomycolic acids, which are shorter and less modified than mycobacterial mycolic acids. In mycobacteria, the biosynthetic pathway starts with de novo synthesis and elongation of fatty acids by FAS I and FAS II, respectively. FAS II products undergo further elongation, desaturation and modification to produce meromycolic acids, while carboxylation of very-long-chain acyl-CoA further elongated by FAS I yields carboxyacyl-CoA (alpha-branch). Mycolic beta-ketoester formed by condensation of the activated meromycolic chain and the carboxylated acyl chain, upon reduction, leads to the mature mycolate, TMM (trehalose monomycolate). Mycolyltransferase (Ag85) then catalyzes the transfer of a mycolate from TMM to the cell wall arabinogalactan and to other TMMs to form mAGP and TDM (trehalose dimycolate), respectively.

Reactions:
Malonyl-CoA + Acyl-carrier protein => Malonyl-[acyl-carrier protein]. Malonyl-CoA + Acyl-carrier protein <=> CoA + Malonyl-[acyl-carrier protein] (R01626, EC 2.3.1.39). Catalysed by [acyl-carrier-protein] S-malonyltransferase: fabD (SAMEA390648702566).
Apo-[acyl-carrier protein] => Acyl-carrier protein. CoA + Apo-[acyl-carrier protein] <=> Adenosine 3',5'-bisphosphate + Acyl-carrier protein (R01625, EC 2.7.8.7). Catalysed by holo-[acyl-carrier protein] synthase: acpS (SAMEA390648704155).
